Organism: Gossypium hirsutum
Source: MapMan bin assignment (PLAZA 5.0)

Genes assigned to this bin (3):
- Gohir.D06G131700
- Gohir.A05G161600
- Gohir.D05G164400

MapMan bin: Protein biosynthesis > organelle machinery > mitochondrial ribosome > large ribosomal subunit proteome > component mtRPL21
Identifier: 17.7.1.1.20
Parent bin: Protein biosynthesis > organelle machinery > mitochondrial ribosome > large ribosomal subunit proteome
